Organism: Marchantia polymorpha
Source: MapMan bin assignment (PLAZA 5.0)

Genes assigned to this bin (2):
- Mapoly0007s0242
- Mapoly0111s0037

MapMan bin: Solute transport > carrier-mediated transport > DMT superfamily > glutathione transporter (CLT)
Identifier: 24.2.1.3
Parent bin: Solute transport > carrier-mediated transport > DMT superfamily
